# Biosynthesis of enediyne antibiotics - Mycolicibacterium aichiense
KEGG pathway maic01059
Organism: Mycolicibacterium aichiense (Prokaryotes > Bacteria > Actinomycetota > Mycolicibacterium)
Derived from the reference map by orthology, which does not show that the pathway is active here.
Class: Metabolism > Metabolism of terpenoids and polyketides

[Genes]
MAIC_12660: epoxide hydrolase [K21159]
MAIC_40580: microsomal epoxide hydrolase [K21159]
